Reactions with no subsystem in Proteus vulgaris NCTC13145
Subsystem of AGORA2 Proteus vulgaris NCTC13145, a genome-scale metabolic model of Proteus vulgaris NCTC13145, version 2.01. It holds 1 reaction.

reaction | equation | compartment | EC | gene rule | PMID
bio1 | 0.0030965 10-Formyltetrahydrofolate + 0.0030965 2-Demethylmenaquinone 8 + 0.0030965 5-Methyltetrahydrofolate + 0.0030965 acyl carrier protein + 0.025011 Peptidoglycan polymer (n subunits) + 0.0030965 Adenosylcobalamin + 0.42793 L-alanine + 0.0030965 S-Adenosyl-L-methionine + 0.2467 L-arginine + 0.20083 L-asparagine + 0.20083 L-aspartate + 40.1102 ATP + 0.0030965 calcium(2+) + 0.0030965 Chloride + 0.010648 cardiolipin (tetraoctadecanoyl, n-C18:0) + 0.010648 cardiolipin (14-methyl-hexadecanoyl, anteiso-C17) + 0.010648 cardiolipin (15-methyl-hexadecanoyl, iso-C17) + 0.0030965 CoA + 0.0030965 Co2+ + 0.025011 core oligosaccharide lipid A + 0.084104 CTP + 0.0030965 Cu2+ + 0.076147 L-cysteine + 0.019877 dATP + 0.012168 dCTP + 0.012168 dGTP + DNA replication + 0.02504 dTDP-L-rhamnose + 0.019877 dTTP + 0.0030965 FAD + 0.0030965 Fe2+ + 0.0030965 Fe3+ + 0.21909 L-glutamine + 0.21909 L-glutamate + 0.50987 Glycine + 0.0030965 Reduced glutathione + 0.13541 GTP + 35.5403 H2O + 0.079264 L-histidine + 0.2418 L-isoleucine + 0.0030965 potassium + 0.02504 KDO(2)-lipid IV(A) with laurate + 0.37539 L-leucine + 0.28544 L-lysine + 0.1278 L-methionine + 0.0030965 magnesium + 0.0030965 Mn2+ + 0.0030965 Menaquinone 8 + 0.0030965 NAD+ + 0.0030965 NADP+ + 0.010648 phosphatidylethanolamine (dioctadecanoyl, n-C18:0) + 0.010648 Phosphatidylethanolamine (14-methyl-hexadecanoyl, anteiso-C17) + 0.010648 Phosphatidylethanolamine (15-methyl-hexadecanoyl, iso-C17) + 0.010648 Phosphatidylglycerol (dioctadecanoyl, n-C18:0) + 0.010648 Phosphatidylglycerol (14-methyl-hexadecanoyl, anteiso-C17) + 0.010648 Phosphatidylglycerol (15-methyl-hexadecanoyl, iso-C17) + 0.15452 L-phenylalanine + 0.0030965 Protoheme + 0.18435 L-proline + Protein biosynthesis + 0.0030965 Putrescine + 0.0030965 Pyridoxal 5-phosphate + 0.0030965 Ubiquinone-8 + 0.0030965 Riboflavin + RNA transcription + 0.17946 L-serine + 0.0030965 Siroheme + 0.0030965 sulfate + 0.0030965 Spermidine + 0.0030965 5,6,7,8-Tetrahydrofolate + 0.0030965 Thiamine diphosphate + 0.21107 L-threonine + 0.047202 L-tryptophan + 0.12068 L-tyrosine + 0.025011 Undecaprenyl diphosphate + 0.090832 UTP + 0.35223 L-valine + 0.0030965 Zinc => 0.025011 Peptidoglycan polymer (n-1 subunits) + 40 ADP + 0.0030965 apoprotein + Produced biomass + 0.0030965 Cobinamide + 0.0030965 5,6-Dimethylbenzimidazole + 40 H+ + 39.9969 phosphate + 0.48461 Diphosphate | cytoplasm | - | - | -